L-tryptophan biosynthesis in Kibdelosporangium aridum

Class: Amino-acid biosynthesis. Proteins placed by automatic annotation (unreviewed entries).

Sub-pathway: L-tryptophan from chorismate
Step 1 of 5: anthranilate synthase (EC 4.1.3.27). Genes: trpE (SAMN05661093_04579, A0A1Y5XPU3)
  chorismate + L-glutamine = anthranilate + pyruvate + L-glutamate + H(+) [RHEA:21732]
Step 2 of 5: anthranilate phosphoribosyltransferase (EC 2.4.2.18). Genes: trpD (SAMN05661093_07859, A0A1Y5Y0K0)
  N-(5-phospho-beta-D-ribosyl)anthranilate + diphosphate = 5-phospho-alpha-D-ribose 1-diphosphate + anthranilate [RHEA:11768]
Step 3 of 5: phosphoribosylanthranilate isomerase (EC 5.3.1.24). Genes: trpF (SAMN05661093_04320, A0A1W2EGJ5), trpF (SAMN05661093_09242, A0A1W2FVL0)
  N-(5-phospho-beta-D-ribosyl)anthranilate = 1-(2-carboxyphenylamino)-1-deoxy-D-ribulose 5-phosphate [RHEA:21540]
Step 4 of 5: indole-3-glycerol-phosphate synthase (EC 4.1.1.48). Genes: SAMN05661093_04319 (A0A1W2EFH0), trpC (SAMN05661093_04577, A0A1W2EK76), trpC (SAMN05661093_09243, A0A1W2FUN2)
  1-(2-carboxyphenylamino)-1-deoxy-D-ribulose 5-phosphate + H(+) = (1S,2R)-1-C-(indol-3-yl)glycerol 3-phosphate + CO2 + H2O [RHEA:23476]
Step 5 of 5: tryptophan synthase (EC 4.2.1.20). Genes: SAMN05661093_04323 (A0A1W2EFQ1), trpB (SAMN05661093_04576, A0A1W2EKK3), trpA (SAMN05661093_04575, A0A1Y5XT63)
  (1S,2R)-1-C-(indol-3-yl)glycerol 3-phosphate + L-serine = D-glyceraldehyde 3-phosphate + L-tryptophan + H2O [RHEA:10532]
